Tetrahydrofolate interconversion in Aspergillus fumigatus Af293

Class: One-carbon metabolism. Proteins placed by automatic annotation (unreviewed entries).

Member: glycine hydroxymethyltransferase (EC 2.1.2.1). Genes: AFUA_2G07810 (Q4X237)
  (6R)-5,10-methylene-5,6,7,8-tetrahydrofolate + glycine + H2O = (6S)-5,6,7,8-tetrahydrofolate + L-serine [RHEA:15481]
Other members. Genes: AFUA_5G03480 (Q4WEL9), AFUA_3G08650 (Q4WX91), AFUA_2G11300 (Q4X140)
